A KEGG organism pathway
Organism: Glutamicibacter mishrai (Prokaryotes > Bacteria > Actinomycetota > Glutamicibacter)
The steps and any description are KEGG's general ones. This genome's genes are matched to them by orthology.
Only part of this genome's gene assignments is listed here.

Reaction sequence 1 (genes listed for only part of it):
1) Chorismate <=> Isochorismate (R01717, EC 5.4.4.2). Catalysed by menaquinone-specific isochorismate synthase: NMP99_12475.
2) Isochorismate => 2-Succinyl-5-enolpyruvyl-6-hydroxy-3-cyclohexene-1-carboxylate. Reaction R08165.
3) 2-Succinyl-5-enolpyruvyl-6-hydroxy-3-cyclohexene-1-carboxylate => (1R,6R)-6-Hydroxy-2-succinylcyclohexa-2,4-diene-1-carboxylate. Reaction R08166.
4) (1R,6R)-6-Hydroxy-2-succinylcyclohexa-2,4-diene-1-carboxylate => 2-Succinylbenzoate. 2-Succinylbenzoate + H2O <=> (1R,6R)-6-Hydroxy-2-succinylcyclohexa-2,4-diene-1-carboxylate (R04031, EC 4.2.1.113). Catalysed by o-succinylbenzoate synthase: NMP99_12505.
5) 2-Succinylbenzoate => 2-Succinylbenzoyl-CoA. ATP + 2-Succinylbenzoate + CoA <=> AMP + Diphosphate + 2-Succinylbenzoyl-CoA (R04030, EC 6.2.1.26). Catalysed by o-succinylbenzoate---CoA ligase: NMP99_12655.
6) 2-Succinylbenzoyl-CoA <=> 1,4-Dihydroxy-2-naphthoyl-CoA. 2-Succinylbenzoyl-CoA <=> 1,4-Dihydroxy-2-naphthoyl-CoA + H2O (R07263, EC 4.1.3.36). Catalysed by naphthoate synthase: NMP99_12650.
7) 1,4-Dihydroxy-2-naphthoyl-CoA => 1,4-Dihydroxy-2-naphthoate. 1,4-Dihydroxy-2-naphthoyl-CoA + H2O <=> 1,4-Dihydroxy-2-naphthoate + CoA (R07262, EC 3.1.2.28). Catalysed by 1,4-dihydroxy-2-naphthoyl-CoA hydrolase: NMP99_17175.
8) 1,4-Dihydroxy-2-naphthoate + all-trans-Polyprenyl diphosphate => Demethylmenaquinol. all-trans-Polyprenyl diphosphate + 1,4-Dihydroxy-2-naphthoate <=> Demethylmenaquinol + Diphosphate + CO2 (R10757, EC 2.5.1.74). Catalysed by 1,4-dihydroxy-2-naphthoate polyprenyltransferase: NMP99_12660.
9) Demethylmenaquinol => Menaquinol. Demethylmenaquinol + S-Adenosyl-L-methionine <=> Menaquinol + S-Adenosyl-L-homocysteine (R09736, EC 2.1.1.163). Catalysed by demethylmenaquinone methyltransferase / 2-methoxy-6-polyprenyl-1,4-benzoquinol methylase: NMP99_00795.

Further reactions:
- 2-Methoxy-6-all-trans-polyprenyl-1,4-benzoquinol => 5-Methoxy-2-methyl-3-(all-trans-polyprenyl)benzene-1,4-diol. S-Adenosyl-L-methionine + 2-Methoxy-6-all-trans-polyprenyl-1,4-benzoquinol <=> S-Adenosyl-L-homocysteine + 5-Methoxy-2-methyl-3-(all-trans-polyprenyl)benzene-1,4-diol (R09737, EC 2.1.1.201). Catalysed by demethylmenaquinone methyltransferase / 2-methoxy-6-polyprenyl-1,4-benzoquinol methylase: NMP99_00795.
- Phylloquinone => Phylloquinol. Phylloquinone + NADH + H+ <=> Phylloquinol + NAD+ (R03816, EC 1.6.5.2). Catalysed by NAD(P)H dehydrogenase (quinone): NMP99_01615, NMP99_16460.
- Menaquinone => Menaquinol. Menaquinone + H+ + NADH <=> Menaquinol + NAD+ (R02964, EC 1.6.5.2). Catalysed by NAD(P)H dehydrogenase (quinone): NMP99_01615, NMP99_16460.
- 2-Polyprenyl-6-methoxy-1,4-benzoquinone + S-Adenosyl-L-methionine <=> 2-Polyprenyl-3-methyl-6-methoxy-1,4-benzoquinone + S-Adenosyl-L-homocysteine (R08774). Catalysed by demethylmenaquinone methyltransferase / 2-methoxy-6-polyprenyl-1,4-benzoquinol methylase: NMP99_00795.

The pathway described above: Ubiquinone and other terpenoid-quinone biosynthesis - Glutamicibacter mishrai
KEGG pathway gmi00130
Class: Metabolism > Metabolism of cofactors and vitamins
